IMP biosynthesis via de novo pathway in Orlajensenia leifsoniae

Class: Purine metabolism. Proteins placed by automatic annotation (unreviewed entries).

Sub-pathway: IMP from 5-formamido-1-(5-phospho-D-ribosyl)imidazole-4-carboxamide
Step 1 of 1: IMP cyclohydrolase (EC 3.5.4.10); phosphoribosylaminoimidazolecarboxamide formyltransferase (EC 2.1.2.3). Genes: purH (E4M00_02230, A0A4Y9R8X1)
  IMP + H2O = 5-formamido-1-(5-phospho-D-ribosyl)imidazole-4-carboxamide [RHEA:18445]
  (6R)-10-formyltetrahydrofolate + 5-amino-1-(5-phospho-beta-D-ribosyl)imidazole-4-carboxamide = 5-formamido-1-(5-phospho-D-ribosyl)imidazole-4-carboxamide + (6S)-5,6,7,8-tetrahydrofolate [RHEA:22192]

Sub-pathway: N(1)-(5-phospho-D-ribosyl)glycinamide from 5-phospho-alpha-D-ribose 1-diphosphate
Step 1 of 2: amidophosphoribosyltransferase (EC 2.4.2.14). Genes: purF (E4M00_14645, A0A4Y9QS43)
  5-phospho-beta-D-ribosylamine + L-glutamate + diphosphate = 5-phospho-alpha-D-ribose 1-diphosphate + L-glutamine + H2O [RHEA:14905]
Step 2 of 2: phosphoribosylamine--glycine ligase (EC 6.3.4.13). Genes: purD (E4M00_14555, A0A4Y9QRZ1)
  5-phospho-beta-D-ribosylamine + glycine + ATP = N(1)-(5-phospho-beta-D-ribosyl)glycinamide + ADP + phosphate + H(+) [RHEA:17453]

Sub-pathway: N(2)-formyl-N(1)-(5-phospho-D-ribosyl)glycinamide from N(1)-(5-phospho-D-ribosyl)glycinamide (10-formyl THF route)
Step 1 of 1: phosphoribosylglycinamide formyltransferase 1 (EC 2.1.2.2). Genes: purN (E4M00_02235, A0A4Y9R600)
  N(1)-(5-phospho-beta-D-ribosyl)glycinamide + (6R)-10-formyltetrahydrofolate = N(2)-formyl-N(1)-(5-phospho-beta-D-ribosyl)glycinamide + (6S)-5,6,7,8-tetrahydrofolate + H(+) [RHEA:15053]

Sub-pathway: 5-amino-1-(5-phospho-D-ribosyl)imidazole from N(2)-formyl-N(1)-(5-phospho-D-ribosyl)glycinamide
Step 1 of 2: phosphoribosylformylglycinamidine synthase (EC 6.3.5.3). Genes: purS (E4M00_14455, A0A4Y9QWA3), purL (E4M00_10960, A0A4Y9R4R0)
  N(2)-formyl-N(1)-(5-phospho-beta-D-ribosyl)glycinamide + L-glutamine + ATP + H2O = 2-formamido-N(1)-(5-O-phospho-beta-D-ribosyl)acetamidine + L-glutamate + ADP + phosphate + H(+) [RHEA:17129]
Step 1 of 2: phosphoribosylformylglycinamidine synthase (EC 6.3.5.3); glutaminase (EC 3.5.1.2). Genes: purQ (E4M00_14450, A0A4Y9QRV9)
  N(2)-formyl-N(1)-(5-phospho-beta-D-ribosyl)glycinamide + L-glutamine + ATP + H2O = 2-formamido-N(1)-(5-O-phospho-beta-D-ribosyl)acetamidine + L-glutamate + ADP + phosphate + H(+) [RHEA:17129]
  L-glutamine + H2O = L-glutamate + NH4(+) [RHEA:15889]
Step 2 of 2: phosphoribosylformylglycinamidine cyclo-ligase (EC 6.3.3.1). Genes: purM (E4M00_14665, A0A4Y9QUW5)
  2-formamido-N(1)-(5-O-phospho-beta-D-ribosyl)acetamidine + ATP = 5-amino-1-(5-phospho-beta-D-ribosyl)imidazole + ADP + phosphate + H(+) [RHEA:23032]

Sub-pathway: 5-amino-1-(5-phospho-D-ribosyl)imidazole-4-carboxylate from 5-amino-1-(5-phospho-D-ribosyl)imidazole (N5-CAIR route)
Step 1 of 2: 5-(carboxyamino)imidazole ribonucleotide synthase (EC 6.3.4.18). Genes: purK (E4M00_16365, A0A4Y9QRQ7)
  5-amino-1-(5-phospho-beta-D-ribosyl)imidazole + hydrogencarbonate + ATP = 5-carboxyamino-1-(5-phospho-D-ribosyl)imidazole + ADP + phosphate + 2 H(+) [RHEA:19317]
Step 2 of 2: 5-(carboxyamino)imidazole ribonucleotide mutase (EC 5.4.99.18). Genes: purE (E4M00_16360, A0A4Y9QTS4)
  5-carboxyamino-1-(5-phospho-D-ribosyl)imidazole + H(+) = 5-amino-1-(5-phospho-D-ribosyl)imidazole-4-carboxylate [RHEA:13193]

Sub-pathway: 5-amino-1-(5-phospho-D-ribosyl)imidazole-4-carboxamide from 5-amino-1-(5-phospho-D-ribosyl)imidazole-4-carboxylate
Step 1 of 2: phosphoribosylaminoimidazolesuccinocarboxamide synthase (EC 6.3.2.6). Genes: purC (E4M00_14550, A0A4Y9QVT9)
  5-amino-1-(5-phospho-D-ribosyl)imidazole-4-carboxylate + L-aspartate + ATP = (2S)-2-[5-amino-1-(5-phospho-beta-D-ribosyl)imidazole-4-carboxamido]succinate + ADP + phosphate + 2 H(+) [RHEA:22628]
Step 2 of 2: adenylosuccinate lyase (EC 4.3.2.2). Genes: purB (E4M00_09815, A0A4Y9R4B3)
  N(6)-(1,2-dicarboxyethyl)-AMP = fumarate + AMP [RHEA:16853]
  (2S)-2-[5-amino-1-(5-phospho-beta-D-ribosyl)imidazole-4-carboxamido]succinate = 5-amino-1-(5-phospho-beta-D-ribosyl)imidazole-4-carboxamide + fumarate [RHEA:23920]

Sub-pathway: formate from 10-formyl-5,6,7,8-tetrahydrofolate
Step 1 of 1: formyltetrahydrofolate deformylase (EC 3.5.1.10). Genes: purU (E4M00_02095, A0A4Y9R608)
  (6R)-10-formyltetrahydrofolate + H2O = (6S)-5,6,7,8-tetrahydrofolate + formate + H(+) [RHEA:19833]
